Glycerophospholipid metabolism in Pandoraea anapnoica

Class: Membrane lipid metabolism. Proteins placed by automatic annotation (unreviewed entries).

Member: glycerol-3-phosphate dehydrogenase [NAD(P)(+)] (EC 1.1.1.94); glycerol-3-phosphate dehydrogenase (NAD(+)) (EC 1.1.1.8). Genes: gpsA (PAN31117_00279, A0A5E4ZGU0)
  sn-glycerol 3-phosphate + NAD(+) = dihydroxyacetone phosphate + NADH + H(+) [RHEA:11092]
  sn-glycerol 3-phosphate + NADP(+) = dihydroxyacetone phosphate + NADPH + H(+) [RHEA:11096]
